Ergothioneine biosynthesis in Streptomyces alboniger

Class: Amino-acid biosynthesis. Proteins placed by automatic annotation (unreviewed entries).

Member: glutamate--cysteine ligase (EC 6.3.2.2). Genes: egtA (CP975_32115, A0A5J6HMV7)
  L-cysteine + L-glutamate + ATP = gamma-L-glutamyl-L-cysteine + ADP + phosphate + H(+) [RHEA:13285]
Member: L-histidine N(alpha)-methyltransferase (EC 2.1.1.44). Genes: egtD (CP975_32100, A0A5J6HT20)
  L-histidine + 3 S-adenosyl-L-methionine = hercynine + 3 S-adenosyl-L-homocysteine + 3 H(+) [RHEA:38471]
Member: gamma-glutamyl hercynylcysteine S-oxide synthase (EC 1.14.99.50). Genes: egtB (CP975_32110, A0A5J6HY84)
  gamma-L-glutamyl-L-cysteine + hercynine + O2 = gamma-L-glutamyl-hercynylcysteine S-oxide + H2O [RHEA:42672]
Member: gamma-glutamyl hercynylcysteine S-oxide hydrolase (EC 3.5.1.118). Genes: egtC (CP975_32105, A0A5J6HRT0)
  gamma-L-glutamyl-hercynylcysteine S-oxide + H2O = S-(hercyn-2-yl)-L-cysteine S-oxide + L-glutamate [RHEA:42684]
